L-cysteine biosynthesis in Drosophila yakuba

Class: Amino-acid biosynthesis. Proteins placed by automatic annotation (unreviewed entries).

Sub-pathway: L-cysteine from L-homocysteine and L-serine
Step 1 of 2: cystathionine beta-synthase (EC 4.2.1.22). Genes: Dyak\GE17904 (Dyak_GE17904, B4PYL9)
  L-homocysteine + L-serine = L,L-cystathionine + H2O [RHEA:10112]

Not placed at a step:
Other members. Genes: Dyak\GE11987 (Dyak_GE11987, B4P4B7)
